Organism: Ananas comosus

Inferred computationally, by protein orthology, from the curated rice pathway; names of forms and residue numbers follow that pathway's proteins.

Steps (the source gives no order; links and order are inferred where one step's product is used by another):

(1) PIN2 [endosome] PIN2 [plasma membrane]
PIN2 (LOC109720213) [endosome] → LOC109720213 [plasma membrane]
Positive regulators: VLN2 (Aco019567.1.path1) [cytosol]
Followed by: step 2

(2) Auxin efflux transport (plasma membrane)
IAA(-) [cytosol] → IAA(-) [periplasmic space]
Catalyst: LOC109720213 [plasma membrane]
Where:
  IAA(-) = indole-3-acetate
Follows, from another pathway: Polar auxin transport

Participating genes (2): Aco019567.1.path1, LOC109720213

Pathway: Gravity sensing and statolith sedimentation
Plant Reactome R-ACO-9924494; GO: gravitropism (GO:0009630)

Part of: Root gravitropism; Shoot gravitropism: development, growth, and architecture of shoot in response to gravity